AGORA2 Actinomyces israelii DSM 43320: Glycine, serine, alanine, and threonine metabolism
Organism: Actinomyces israelii DSM 43320
16 reactions and 17 genes.

1. aspartate kinase, irreversible
   L-aspartate + ATP -> 4-Phospho-L-aspartate + ADP  (cytosol)
   Genes: O145_RS12760

2. aspartate-semialdehyde dehydrogenase, EC 1.2.1.11
   L-Aspartate 4-semialdehyde + NADP+ + phosphate <-> 4-Phospho-L-aspartate + H+ + NADPH  (cytosol)
   Genes: O145_RS12755

3. homoserine dehydrogenase (NADH), EC 1.1.1.3
   L-homoserine + NAD+ <-> L-Aspartate 4-semialdehyde + H+ + NADH  (cytosol)
   Genes: O145_RS06275

4. homoserine dehydrogenase (NADPH), EC 1.1.1.3
   L-homoserine + NADP+ <-> L-Aspartate 4-semialdehyde + H+ + NADPH  (cytosol)
   Genes: O145_RS06275

5. homoserine kinase, EC 2.7.1.39
   ATP + L-homoserine -> ADP + H+ + O-phosphonato-L-homoserine(2-)  (cytosol)
   Genes: O145_RS06270

6. Threonine Synthase, EC 4.2.3.1
   H2O + O-phosphonato-L-homoserine(2-) -> phosphate + L-threonine  (cytosol)
   Genes: O145_RS04290

7. L-Threonine Deaminase, EC 4.3.1.19
   L-threonine -> 2-Oxobutanoate + Ammonium  (cytosol)
   Genes: O145_RS10900

8. 3-Phospho-D-glycerateNAD+ 2-oxidoreductase, EC 1.1.1.95
   3-Phospho-D-glycerate + NAD+ <-> 3-phosphonatooxypyruvate(3-) + H+ + NADH  (cytosol)
   Genes: O145_RS03975 or O145_RS04365

9. Phosphoserine Transaminase, EC 2.6.1.52
   3-phosphonatooxypyruvate(3-) + L-glutamate -> 2-Oxoglutarate + O-Phospho-L-serine  (cytosol)
   Genes: O145_RS04360

10. Phosphoserine Phosphatase (L-Serine), EC 3.1.3.3
   H2O + O-Phospho-L-serine -> phosphate + L-serine  (cytosol)
   Genes: O145_RS08915 or O145_RS00555

11. Glycine Hydroxymethyltransferase, Reversible, EC 2.1.2.1
   L-serine + 5,6,7,8-Tetrahydrofolate <-> Glycine + H2O + 5,10-Methylenetetrahydrofolate  (cytosol)
   Genes: O145_RS06145

12. glycine-cleavage complex, EC 1.4.4.2
   Glycine + H+ + Lipoylprotein -> S-Aminomethyldihydrolipoylprotein + CO2  (cytosol)
   Genes: O145_RS15725

13. glycine cleavage complex, EC 2.1.2.10
   S-Aminomethyldihydrolipoylprotein + 5,6,7,8-Tetrahydrofolate -> Dihydrolipolprotein + 5,10-Methylenetetrahydrofolate + Ammonium  (cytosol)
   Genes: O145_RS15720 and O145_RS15715

14. glycine-cleavage complex, EC 1.8.1.4
   Dihydrolipolprotein + NAD+ -> H+ + Lipoylprotein + NADH  (cytosol)
   Genes: (O145_RS15715 and O145_RS15725) or unknown genes and O145_RS15715)

15. sarcosine oxidase, EC 1.5.3.1
   H2O + O2 + Sarcosine -> formaldehyde + Glycine + Hydrogen peroxide  (cytosol)
   Genes: O145_RS13925 and unknown gene

16. d_Serine deaminase, EC 4.3.1.18
   D-serine -> Ammonium + Pyruvate  (cytosol)
   Genes: O145_RS12370